Organism: Candidatus Xiphinematobacter, genome GCA_016766615.1 (Verrucomicrobiota); 8 of 11 orthologous groups of one pathway present.

- IlvB, Acetolactate synthase large subunit (COG0028; EC 2.2.1.6): JMM75_00805 (QQY07810.1, 590 aa)
- IlvH, Acetolactate synthase small subunit (COG0440; EC 2.2.1.6): JMM75_01185 (QQY07869.1, 158 aa)
- IlvC, Ketol-acid reductoisomerase (COG0059; EC 1.1.1.86): JMM75_01180 (QQY07868.1, 341 aa)
- IlvD, Dihydroxyacid dehydratase (COG0129; EC 4.2.1.9): JMM75_03430 (QQY07667.1, 569 aa)
- LeuA, Isopropylmalate synthase (COG0119; EC 2.3.3.13): JMM75_02175 (QQY07468.1, 523 aa), JMM75_03230 (QQY07632.1, 445 aa)
- LeuD, 3-isopropylmalate dehydratase small subunit (COG0066; EC 4.2.1.33): JMM75_01995 (QQY07436.1, 129 aa)
- IlvE, Branched-chain amino acid aminotransferase (COG0115; EC 2.6.1.42): JMM75_00320 (QQY07731.1, 289 aa)
- AspB, Alanine aminotransferase (COG0436; EC 2.6.1.2): JMM75_01780 (QQY07963.1, 388 aa)
Not found in this genome: IlvA (COG1171), LeuC (COG0065), TyrB (COG1448)

Pathway or system: Isoleucine, leucine, valine biosynthesis.
